Subunit: NFAM1
Organism: Homo sapiens

Predicted complexes listed under this subunit:
- GDPD3, NFAM1 [hu.MAP3]